Organism: Beta vulgaris subsp. vulgaris
Source: MapMan bin assignment (MapMan store resource 534)

Subcomplex (3):
bv2_029000_rnxf, bv3_067820_pugm, bv4_086540_udpe

NSE1-NSE3-NSE4 subcomplex (7):
bv8_192360_stkf bv1_009070_pcxr bv7_171820_nkzn bv4_071700_hksh bv3_060320_rqad bv8_191050_msor bv1_012780_xuas

NSE5-NSE6 subcomplex (4):
bv8_199480_hepe, bv9_205800_nsqu, bv2_046690_mhgk, bv8_182150_ezjj

MapMan bin: DNA damage response > homologous recombination repair (HR) > Smc5-Smc6 complex
Identifier: 14.3.4
Parent bin: DNA damage response > homologous recombination repair (HR)
Child terms with annotated genes: DNA damage response > homologous recombination repair (HR) > Smc5-Smc6 complex > NSE2-SMC5-SMC6 subcomplex (3); DNA damage response > homologous recombination repair (HR) > Smc5-Smc6 complex > NSE1-NSE3-NSE4 subcomplex (7); DNA damage response > homologous recombination repair (HR) > Smc5-Smc6 complex > NSE5-NSE6 subcomplex (4)
